MapMan bin: RNA processing > RNA modification > thiolation > CTU1-URM1 pathway > CTU1-CTU2 tRNA thiouridylase complex
Species: Setaria viridis
Database: MapMan bin assignment (PLAZA 5.0)
Identifier: 16.5.5.1.4
Parent bin: RNA processing > RNA modification > thiolation > CTU1-URM1 pathway
Child terms with annotated genes: RNA processing > RNA modification > thiolation > CTU1-URM1 pathway > CTU1-CTU2 tRNA thiouridylase complex > component CTU1 (1); RNA processing > RNA modification > thiolation > CTU1-URM1 pathway > CTU1-CTU2 tRNA thiouridylase complex > component CTU2 (1)

RNA processing > RNA modification > thiolation > CTU1-URM1 pathway > CTU1-CTU2 tRNA thiouridylase complex > component CTU1 (1):
LOC117839099

RNA processing > RNA modification > thiolation > CTU1-URM1 pathway > CTU1-CTU2 tRNA thiouridylase complex > component CTU2 (1):
- LOC117850732 (cytoplasmic tRNA 2-thiolation protein 2)
